Organism: Homo sapiens

Components:
SACK1G (Scaffolding CK1 anchoring protein G, UniProt A6ND36)
WDR62 (WD repeat-containing protein 62, UniProt O43379)
KIF1B (Kinesin-like protein KIF1B, UniProt O60333)
RAF1 (RAF proto-oncogene serine/threonine-protein kinase, UniProt P04049)
ARAF (Serine/threonine-protein kinase A-Raf, UniProt P10398)
HDAC4 (Histone deacetylase 4, UniProt P56524)
EML3 (Echinoderm microtubule-associated protein-like 3, UniProt Q32P44)
PTOV1 (Prostate tumor-overexpressed gene 1 protein, UniProt Q86YD1)
RASSF8 (Ras association domain-containing protein 8, UniProt Q8NHQ8)
AFAP1L1 (Actin filament-associated protein 1-like 1, UniProt Q8TED9)
PARD3 (Partitioning defective 3 homolog, UniProt Q8TEW0)
HDAC7 (Histone deacetylase 7, UniProt Q8WUI4)

hu.MAP: huMAP3_09641.1
Evidence: machine learning method evidence used in automatic assertion (ECO:0008004)

Complex: Predicted complex AFAP1L1-ARAF-EML3-HDAC4 and others
Complex Portal accession: CPX-12759